One subsystem of 2740516.4 (emmamglass/ProbioticsAndWomensHealth), a genome-scale metabolic model of Pseudomonas ceruminis: 7 reactions and 9 genes.
The model file names no subsystems; reactions are grouped by the subsystem or pathway that their identifiers have in BiGG, VMH, KEGG or MetaCyc, so a group may be only a fragment of its pathway.
The model names genes by KEGG entries, such as kal:KALB_3391. These are probably homologs, not this organism's own genes.

- gamma-butyrobetaine + O2 + 2-Oxoglutarate -> D-Carnitine + CO2 + Succinate in the cytosol. 4-Trimethylammoniobutanoate,2-oxoglutarate:oxygen oxidoreductase (3-hydroxylating) (EC 1.14.11.1), encoded by kal:KALB_3391.
- NAD + Butyryl-CoA <-> NADH + H+ + Crotonyl-CoA in the cytosol. Crotonyl-Coa Reductase (Nad+) (EC 1.3.1.44, 1.3.8.1), encoded by ppf:Pput_4497.
- L-Pipecolate + NADP <-> delta1-Piperideine-2-carboxylate + NADPH + H+ in the cytosol. L-Pipecolate:NADP+ 2-oxidoreductase (EC 1.5.1.1, 1.5.1.21), encoded by ppw:PputW619_2806.
- 5-Aminopentanoate + 2-Oxoglutarate <-> 5-Oxopentanoate + L-Glutamate in the cytosol. 5-Aminopentanoate:2-oxoglutarate aminotransferase (EC 2.6.1.48), encoded by psv:PVLB_01260.
- 5-Oxopentanoate + H2O + NAD <-> Glutarate + NADH + 2 H+ in the cytosol. glutarate-semialdehyde:NAD+ oxidoreductase (EC 1.2.1.20), encoded by ppw:PputW619_4999 or pfv:Psefu_1099.
- NADPH + O2 + L-Lysine -> H2O + NADP + N6-Hydroxy-L-lysine in the cytosol. L-lysine 6-monooxygenase (NADPH) (EC 1.14.13.59), encoded by bmd:BMD_0367 or alo:CRK55946.
- N6-Hydroxy-L-lysine + Acetyl-CoA -> N6-Acetyl-N6-hydroxylysine + CoA in the cytosol. Acetyl-CoA:N6-hydroxy-L-lysine 6-acetyltransferase (EC 2.3.1.102), encoded by ppw:PputW619_3564.

Genes: ppw:PputW619_3564, kal:KALB_3391, ppf:Pput_4497, ppw:PputW619_2806, ppw:PputW619_4999, pfv:Psefu_1099, psv:PVLB_01260, bmd:BMD_0367, alo:CRK55946

Subsystem: Lysine degradation